# Cyanoamino acid metabolism - Phototrophicus methaneseepsis
KEGG pathway pmet00460
Organism: Phototrophicus methaneseepsis (Prokaryotes > Bacteria > Chloroflexota > Phototrophicus)
Derived from the reference map by orthology, which does not show that the pathway is active here.
Class: Metabolism > Metabolism of other amino acids

## Reactions
- L-Asparagine => L-Aspartate. L-Asparagine + H2O <=> L-Aspartate + Ammonia (R00485, EC 3.5.1.1). Catalysed by L-asparaginase / beta-aspartyl-peptidase: G4Y79_12005.
- 3-Cyano-L-alanine => gamma-Glutamyl-beta-cyanoalanine. 3-Cyano-L-alanine + L-Glutamate <=> gamma-Glutamyl-beta-cyanoalanine + H2O (R03970, EC 2.3.2.2). Catalysed by gamma-glutamyltranspeptidase / glutathione hydrolase: ggt (G4Y79_09795).
- 3-Aminopropiononitrile => gamma-Glutamyl-beta-aminopropiononitrile. 3-Aminopropiononitrile + L-Glutamate <=> gamma-Glutamyl-beta-aminopropiononitrile + H2O (R03971, EC 2.3.2.2). Catalysed by gamma-glutamyltranspeptidase / glutathione hydrolase: ggt.
- Dhurrin => (S)-4-Hydroxymandelonitrile. Dhurrin + H2O <=> (S)-4-Hydroxymandelonitrile + beta-D-Glucose (R10035, EC 3.2.1.21). Catalysed by beta-glucosidase: G4Y79_06775, G4Y79_09985, G4Y79_10110, G4Y79_10115; beta-glucosidase: G4Y79_14450.
- Prunasin => Mandelonitrile. Prunasin + H2O <=> Mandelonitrile + D-Glucose (R02558, EC 3.2.1.21). Catalysed by beta-glucosidase: G4Y79_06775, G4Y79_09985, G4Y79_10110, G4Y79_10115; beta-glucosidase: G4Y79_14450.
- Amygdalin => Prunasin. Prunasin + D-Glucose <=> Amygdalin + H2O (R02985, EC 3.2.1.21). Catalysed by beta-glucosidase: G4Y79_06775, G4Y79_09985, G4Y79_10110, G4Y79_10115; beta-glucosidase: G4Y79_14450.
- Lotaustralin => (2R)-2-Hydroxy-2-methylbutanenitrile. Lotaustralin + H2O <=> (2R)-2-Hydroxy-2-methylbutanenitrile + beta-D-Glucose (R10039, EC 3.2.1.21). Catalysed by beta-glucosidase: G4Y79_06775, G4Y79_09985, G4Y79_10110, G4Y79_10115; beta-glucosidase: G4Y79_14450.
- Linamarin => Acetone cyanohydrin. Linamarin + H2O <=> Acetone cyanohydrin + beta-D-Glucose (R10040, EC 3.2.1.21). Catalysed by beta-glucosidase: G4Y79_06775, G4Y79_09985, G4Y79_10110, G4Y79_10115; beta-glucosidase: G4Y79_14450.
